# Valine, leucine and isoleucine biosynthesis - Rhodoluna lacicola
KEGG pathway rla00290
Organism: Rhodoluna lacicola (Prokaryotes > Bacteria > Actinomycetota > Rhodoluna)
Derived from the reference map by orthology, which does not show that the pathway is active here.
Class: Metabolism > Amino acid metabolism

Valine/isoleucine biosynthesis, pyruvate => valine / 2-oxobutanoate => isoleucine (module M00019, complete in this genome):
(1) Pyruvate => (S)-2-Acetolactate. (S)-2-Acetolactate + CO2 <=> 2 Pyruvate (R00226, EC 2.2.1.6). Catalysed by acetolactate synthase I/II/III large subunit: Rhola_00010830; acetolactate synthase I/III small subunit: Rhola_00010820.
(2) (S)-2-Acetolactate <=> 3-Hydroxy-3-methyl-2-oxobutanoic acid (R05071, EC 1.1.1.86). Catalysed by ketol-acid reductoisomerase: Rhola_00010810.
(3) 3-Hydroxy-3-methyl-2-oxobutanoic acid <=> (R)-2,3-Dihydroxy-3-methylbutanoate. (R)-2,3-Dihydroxy-3-methylbutanoate + NADP+ <=> 3-Hydroxy-3-methyl-2-oxobutanoic acid + NADPH + H+ (R04440, EC 1.1.1.86). Catalysed by ketol-acid reductoisomerase: Rhola_00010810.
* Alternative to steps 2-3: (S)-2-Acetolactate => (R)-2,3-Dihydroxy-3-methylbutanoate. (R)-2,3-Dihydroxy-3-methylbutanoate + NADP+ <=> (S)-2-Acetolactate + NADPH + H+ (R04439, EC 1.1.1.86). Catalysed by ketol-acid reductoisomerase: Rhola_00010810.
(4) (R)-2,3-Dihydroxy-3-methylbutanoate => 3-Methyl-2-oxobutanoic acid. (R)-2,3-Dihydroxy-3-methylbutanoate <=> 3-Methyl-2-oxobutanoic acid + H2O (R04441, EC 4.2.1.9). Catalysed by dihydroxy-acid dehydratase: Rhola_00010840.
(5) 3-Methyl-2-oxobutanoic acid => L-Valine. L-Valine + 2-Oxoglutarate <=> 3-Methyl-2-oxobutanoic acid + L-Glutamate (R01214, EC 2.6.1.42). Catalysed by branched-chain amino acid aminotransferase: Rhola_00010760.
(6) New starting compound: 2-Oxobutanoate => (S)-2-Aceto-2-hydroxybutanoate. Pyruvate + 2-Oxobutanoate <=> (S)-2-Aceto-2-hydroxybutanoate + CO2 (R08648, EC 2.2.1.6). Catalysed by acetolactate synthase I/II/III large subunit: Rhola_00010830; acetolactate synthase I/III small subunit: Rhola_00010820.
(7) (S)-2-Aceto-2-hydroxybutanoate <=> (R)-3-Hydroxy-3-methyl-2-oxopentanoate (R05069, EC 1.1.1.86). Catalysed by ketol-acid reductoisomerase: Rhola_00010810.
(8) (R)-3-Hydroxy-3-methyl-2-oxopentanoate <=> (R)-2,3-Dihydroxy-3-methylpentanoate. (R)-2,3-Dihydroxy-3-methylpentanoate + NADP+ <=> (R)-3-Hydroxy-3-methyl-2-oxopentanoate + NADPH + H+ (R05068, EC 1.1.1.86). Catalysed by ketol-acid reductoisomerase: Rhola_00010810.
(9) (R)-2,3-Dihydroxy-3-methylpentanoate => (S)-3-Methyl-2-oxopentanoic acid. (R)-2,3-Dihydroxy-3-methylpentanoate <=> (S)-3-Methyl-2-oxopentanoic acid + H2O (R05070, EC 4.2.1.9). Catalysed by dihydroxy-acid dehydratase: Rhola_00010840.
(10) (S)-3-Methyl-2-oxopentanoic acid => L-Isoleucine. L-Isoleucine + 2-Oxoglutarate <=> (S)-3-Methyl-2-oxopentanoic acid + L-Glutamate (R02199, EC 2.6.1.42). Catalysed by branched-chain amino acid aminotransferase: Rhola_00010760.

Leucine biosynthesis, 2-oxoisovalerate => 2-oxoisocaproate (module M00432, complete in this genome):
(1) 3-Methyl-2-oxobutanoic acid + Acetyl-CoA => alpha-Isopropylmalate. alpha-Isopropylmalate + CoA <=> Acetyl-CoA + 3-Methyl-2-oxobutanoic acid + H2O (R01213, EC 2.3.3.13). Catalysed by 2-isopropylmalate synthase: Rhola_00006240.
(2) alpha-Isopropylmalate <=> (2R,3S)-3-Isopropylmalate. alpha-Isopropylmalate <=> 2-Isopropylmaleate + H2O (R03968, EC 4.2.1.33). Catalysed by 3-isopropylmalate/(R)-2-methylmalate dehydratase large subunit: Rhola_00010660; 3-isopropylmalate/(R)-2-methylmalate dehydratase small subunit: Rhola_00010650. Then: (2R,3S)-3-Isopropylmalate <=> 2-Isopropylmaleate + H2O (R04001, EC 4.2.1.33). Catalysed by 3-isopropylmalate/(R)-2-methylmalate dehydratase large subunit: Rhola_00010660; 3-isopropylmalate/(R)-2-methylmalate dehydratase small subunit: Rhola_00010650.
(3) (2R,3S)-3-Isopropylmalate => 4-Methyl-2-oxopentanoate. (2R,3S)-3-Isopropylmalate + NAD+ <=> (2S)-2-Isopropyl-3-oxosuccinate + NADH + H+ (R04426, EC 1.1.1.85). Catalysed by 3-isopropylmalate dehydrogenase: Rhola_00010770. Then: 4-Methyl-2-oxopentanoate + CO2 <=> (2S)-2-Isopropyl-3-oxosuccinate (R01652). Non-enzymatic.

Isoleucine biosynthesis, pyruvate => 2-oxobutanoate (module M00535, partly present):
(1) Pyruvate => (R)-2-Methylmalate. Reaction R07399. No gene is listed for this step.
(2) (R)-2-Methylmalate => 2-Methylmaleate. (R)-2-Methylmalate <=> 2-Methylmaleate + H2O (R03896, EC 4.2.1.35). Catalysed by 3-isopropylmalate/(R)-2-methylmalate dehydratase large subunit: Rhola_00010660; 3-isopropylmalate/(R)-2-methylmalate dehydratase small subunit: Rhola_00010650.
(3) 2-Methylmaleate => D-erythro-3-Methylmalate. 2-Methylmaleate + H2O <=> D-erythro-3-Methylmalate (R03898, EC 4.2.1.35). Catalysed by 3-isopropylmalate/(R)-2-methylmalate dehydratase large subunit: Rhola_00010660; 3-isopropylmalate/(R)-2-methylmalate dehydratase small subunit: Rhola_00010650.
(4) D-erythro-3-Methylmalate => 2-Oxobutanoate. 2-Oxobutanoate + CO2 + NADH + H+ <=> D-erythro-3-Methylmalate + NAD+ (R00994, EC 1.1.1.85). Catalysed by 3-isopropylmalate dehydrogenase: Rhola_00010770.

Further reactions:
* L-Threonine => 2-Oxobutanoate. L-Threonine <=> 2-Oxobutanoate + Ammonia (R00996, EC 4.3.1.19). Catalysed by threonine dehydratase: Rhola_00010000.
* L-Leucine <=> 4-Methyl-2-oxopentanoate. L-Leucine + 2-Oxoglutarate <=> 4-Methyl-2-oxopentanoate + L-Glutamate (R01090, EC 2.6.1.42). Catalysed by branched-chain amino acid aminotransferase: Rhola_00010760.

Modules complete in this genome:
* Valine/isoleucine biosynthesis, pyruvate => valine / 2-oxobutanoate => isoleucine (M00019)
* Isoleucine biosynthesis, threonine => 2-oxobutanoate => isoleucine (M00570)
* Leucine biosynthesis, 2-oxoisovalerate => 2-oxoisocaproate (M00432)
